Organism: Mus musculus
Category: Metabolite Pathway / Metabolic
Propagated by homology from PW000154

Reactions
1. D-Glucose => Pyruvic acid; in Mitochondrion
2. Transport: Pyruvic acid [Cytosol] => Pyruvic acid [Mitochondrial Matrix]; transporter: Mitochondrial pyruvate carrier 1 (Mpc1)
3. Pyruvic acid => Acetyl-CoA; enzyme: Pyruvate dehydrogenase E1 (Bckdhb); EC 1.2.4.1; in Mitochondrial Matrix
4. Adenosine triphosphate + Hydrogen carbonate + Pyruvic acid => Adenosine diphosphate + Phosphate + Oxalacetic acid; enzyme: Pyruvate carboxylase, mitochondrial (Cad); EC 6.4.1.1; in Mitochondrion
5. Acetyl-CoA + Water + Oxalacetic acid => Coenzyme A + Citric acid; enzyme: Citrate synthase, mitochondrial (Cs); EC 2.3.3.1; in Mitochondrial Matrix
6. Transport: Citric acid [Mitochondrial Matrix] => Citric acid [Cytosol]
7. Adenosine triphosphate + Coenzyme A + Citric acid => Adenosine diphosphate + Oxalacetic acid + Acetyl-CoA; enzyme: ATP-citrate synthase (Suclg1); EC 2.3.3.8; in Cytosol
8. Oxalacetic acid + Hydrogen + NADPH => NAD + L-Malic acid; enzyme: Malate dehydrogenase, cytoplasmic (Mdh1); in Cytosol
9. Transport: L-Malic acid [Cytosol] => L-Malic acid [Mitochondrion]; transporter: Mitochondrial glutamate carrier 2 (Slc25a18)
10. NADP + L-Malic acid => Pyruvic acid + Hydrogen + Carbon dioxide + NADPH; enzyme: NADP-dependent malic enzyme; EC 1.1.1.40; in Cytosol
11. NAD + L-Malic acid <=> Hydrogen Ion + NADH + Oxalacetic acid; enzyme: Malate dehydrogenase, cytoplasmic (Mdh1); in Cytoplasm

Linked pathways
Fatty Acid Biosynthesis (SMP0000456) via Acetyl-CoA

Proteins
Mitochondrial glutamate carrier 2 (Slc25a18, Q9DB41); Citrate synthase, mitochondrial (Cs, Q9CZU6); 2-oxoisovalerate dehydrogenase subunit beta, mitochondrial (Bckdhb, Q6P3A8); CAD protein (Cad, B2RQC6); Mitochondrial pyruvate carrier 1 (Mpc1, P63030); Malate dehydrogenase, cytoplasmic (Mdh1, P14152); Succinate--CoA ligase [ADP/GDP-forming] subunit alpha, mitochondrial (Suclg1, Q9WUM5)

Metabolites
Acetyl-CoA; Adenosine diphosphate; Adenosine triphosphate; Carbon dioxide; Citric acid; Coenzyme A; D-Glucose; Hydrogen; Hydrogen Ion; Hydrogen carbonate; L-Malic acid; NAD; NADH; NADP; NADPH; Oxalacetic acid; Phosphate; Pyruvic acid; Water

Description
Acetyl-CoA is an important molecule, which is precursor to HMG CoA, which is a vital component in cholesterol and ketone synthesis. Acetyl CoA participates in the biosynthesis of fatty acids and sterols, in the oxidation of fatty acids and in the metabolism of many amino acids. It also acts as a biological acetylating agent. Acetyl-CoA is made in the mitochondria by metabolizing fatty acids, and the oxidation of pyruvate of acetyl-CoA. When the body has an excess of ATP, the energy in acetyl-Coa can be stored in the form of fatty acids. Acetyl-CoA must cross the mitochondrial membrane to the cytosol, where fatty acid synthesis takes place. Acetyl-CoA is combined with oxalacetic acid by the enzyme citrate synthase, creating citric acid. Citric acid is then transported out of the mitochondria, to the cytosol, where the enzyme citrate lyase converts citric acid back into acetyl-CoA and oxalacetic acid. Malate dehydrogenase reduces oxalacetic acid to malate, which then is either transported back into the mitochondria by the malate-alpha ketoglutarate transporter or oxidized to pyruvate by malic enzyme. Pyruvate can then be transported back into the mitochondria and undergo decarboxylation into oxalacetic acid. Malate can also be used to create NADH by the conversion of malate to oxalacetic acid by malate dehydrogenase.

References
PMID 3805042, PMID 3541755, PMID 16141072, PMID 3312200, PMID 3172222, PMID 11471062, PMID 15489334, PMID 16139798

Pathway: Transfer of Acetyl Groups into Mitochondria (SMP0063681, PW064663)